RNA biosynthesis > transcriptional regulation > Homeobox  transcription factor superfamily > transcription factor (HD-ZIP I/II)
Spirodela polyrhiza, MapMan bin assignment (MapMan store resource 545)

Identifier: 15.5.3.1
Parent bin: RNA biosynthesis > transcriptional regulation > Homeobox  transcription factor superfamily

Genes assigned to this bin (12):
spipo0g0122500, spipo0g0146700, spipo0g0158000, spipo12g0012000, spipo14g0007000, spipo15g0017300, spipo16g0001800, spipo19g0020800, spipo1g0106500, spipo20g0022400, spipo2g0108900, spipo3g0109100
